EMBL GEMs Gemmata obscuriglobus UQM 2246: Cell Envelope Biosynthesis
Organism: Gemmata obscuriglobus UQM 2246
99 reactions and 48 genes.
The model file names no subsystems; reactions are grouped by the subsystem or pathway that their identifiers have in BiGG, VMH, KEGG or MetaCyc, so a group may be only a fragment of its pathway.

reaction | equation | compartment | EC | gene rule | PMID
3-oxoacyl-[acyl-carrier-protein] reductase (n-C4:0) | Acetoacetyl-ACP + H+ + NADPH ⇌ (3R)-3-Hydroxyacyl-[acyl-carrier protein] + NADP+ | cytosol | 1.1.1.100 | WP_010036015.1 or WP_010037669.1 or WP_010041542.1 or WP_010048729.1 or WP_029600928.1 | -
3-hydroxyacyl-[acyl-carrier-protein] dehydratase (n-C4:0) | (3R)-3-Hydroxyacyl-[acyl-carrier protein] → But-2-enoyl-[acyl-carrier protein] + H2O | cytosol | 4.2.1.58 | WP_010041540.1 or WP_010041543.1 or WP_010051202.1 | -
Enoyl-[acyl-carrier-protein] reductase (NADH) (n-C4:0) | But-2-enoyl-[acyl-carrier protein] + H+ + NADH → Butyryl-ACP (n-C4:0ACP) + NAD+ | cytosol | 2.3.1.- | - | -
3-oxoacyl-[acyl-carrier-protein] synthase (n-C6:0) | Butyryl-ACP (n-C4:0ACP) + H+ + Malonyl-[acyl-carrier protein] → 3-Oxohexanoyl-[acyl-carrier protein] + Acyl carrier protein + CO2 | cytosol | 2.3.1.86 | WP_010040302.1 or WP_010045170.1 or WP_010049633.1 | -
3-oxoacyl-[acyl-carrier-protein] reductase (n-C6:0) | 3-Oxohexanoyl-[acyl-carrier protein] + H+ + NADPH ⇌ (R)-3-Hydroxyhexanoyl-[acyl-carrier protein] + NADP+ | cytosol | 2.3.1.86 | WP_010036015.1 or WP_010037669.1 or WP_010041542.1 or WP_010048729.1 or WP_029600928.1 | -
3-hydroxyacyl-[acyl-carrier-protein] dehydratase (n-C6:0) | (R)-3-Hydroxyhexanoyl-[acyl-carrier protein] → H2O + Trans-Hex-2-enoyl-[acyl-carrier protein] | cytosol | 4.2.1.59 | WP_010041540.1 or WP_010041543.1 or WP_010051202.1 | -
Enoyl-[acyl-carrier-protein] reductase (NADH) (n-C6:0) | H+ + NADH + Trans-Hex-2-enoyl-[acyl-carrier protein] → Hexanoyl-ACP (n-C6:0ACP) + NAD+ | cytosol | 2.3.1.- | - | -
3-oxoacyl-[acyl-carrier-protein] synthase (n-C8:0) | H+ + Hexanoyl-ACP (n-C6:0ACP) + Malonyl-[acyl-carrier protein] → 3-Oxooctanoyl-[acyl-carrier protein] + Acyl carrier protein + CO2 | cytosol | 2.3.1.86 | WP_010040302.1 or WP_010045170.1 or WP_010049633.1 | -
3-oxoacyl-[acyl-carrier-protein] reductase (n-C8:0) | 3-Oxooctanoyl-[acyl-carrier protein] + H+ + NADPH ⇌ (R)-3-Hydroxyoctanoyl-[acyl-carrier protein] + NADP+ | cytosol | 2.3.1.86 | WP_010036015.1 or WP_010037669.1 or WP_010041542.1 or WP_010048729.1 or WP_029600928.1 | -
3-hydroxyacyl-[acyl-carrier-protein] dehydratase (n-C8:0) | (R)-3-Hydroxyoctanoyl-[acyl-carrier protein] → H2O + Trans-Oct-2-enoyl-[acyl-carrier protein] | cytosol | 4.2.1.59 | WP_010041540.1 or WP_010041543.1 or WP_010051202.1 | -
Enoyl-[acyl-carrier-protein] reductase (NADH) (n-C8:0) | H+ + NADH + Trans-Oct-2-enoyl-[acyl-carrier protein] → NAD+ + Octanoyl-ACP (n-C8:0ACP) | cytosol | 2.3.1.- | - | -
3-oxoacyl-[acyl-carrier-protein] synthase (n-C10:0) | H+ + Malonyl-[acyl-carrier protein] + Octanoyl-ACP (n-C8:0ACP) → 3-Oxodecanoyl-[acyl-carrier protein] + Acyl carrier protein + CO2 | cytosol | 2.3.1.86 | WP_010040302.1 or WP_010045170.1 or WP_010049633.1 | -
3-oxoacyl-[acyl-carrier-protein] reductase (n-C10:0) | 3-Oxodecanoyl-[acyl-carrier protein] + H+ + NADPH ⇌ (R)-3-Hydroxydecanoyl-[acyl-carrier protein] + NADP+ | cytosol | 2.3.1.86 | WP_010036015.1 or WP_010037669.1 or WP_010041542.1 or WP_010048729.1 or WP_029600928.1 | -
3-hydroxyacyl-[acyl-carrier-protein] dehydratase (n-C10:0) | (R)-3-Hydroxydecanoyl-[acyl-carrier protein] → H2O + Trans-Dec-2-enoyl-[acyl-carrier protein] | cytosol | 4.2.1.59 | WP_010041540.1 or WP_010041543.1 or WP_010051202.1 | -
Trans-2-decenoyl-ACP isomerase | Trans-Dec-2-enoyl-[acyl-carrier protein] ⇌ Cis-dec-3-enoyl-[acyl-carrier protein] (n-C10:1) | cytosol | - | WP_010041540.1 | -
3-oxoacyl-[acyl-carrier-protein] synthase (n-C12:1) | Cis-dec-3-enoyl-[acyl-carrier protein] (n-C10:1) + H+ + Malonyl-[acyl-carrier protein] → 3-oxo-cis-dodec-5-enoyl-[acyl-carrier protein] + Acyl carrier protein + CO2 | cytosol | 2.3.1.41 | WP_010040302.1 or WP_010045170.1 or WP_010049633.1 | -
3-oxoacyl-[acyl-carrier-protein] reductase (n-C12:1) | 3-oxo-cis-dodec-5-enoyl-[acyl-carrier protein] + H+ + NADPH → (R)-3-hydroxy-cis-dodec-5-enoyl-[acyl-carrier protein] + NADP+ | cytosol | 1.1.1.100 | WP_010036015.1 or WP_010037669.1 or WP_010041542.1 or WP_010048729.1 or WP_029600928.1 | -
3-hydroxyacyl-[acyl-carrier-protein] dehydratase (n-C12:1) | (R)-3-hydroxy-cis-dodec-5-enoyl-[acyl-carrier protein] → H2O + Trans-3-cis-5-dodecenoyl-[acyl-carrier protein] | cytosol | 4.2.1.61 | WP_010041540.1 or WP_010041543.1 or WP_010051202.1 | -
Enoyl-[acyl-carrier-protein] reductase (NADPH) (n-C12:1) | H+ + NADPH + Trans-3-cis-5-dodecenoyl-[acyl-carrier protein] → Cis-dodec-5-enoyl-[acyl-carrier protein] (n-C12:1) + NADP+ | cytosol | 1.3.1.10 | - | -
3-oxoacyl-[acyl-carrier-protein] synthase (n-C14:1) | Cis-dodec-5-enoyl-[acyl-carrier protein] (n-C12:1) + H+ + Malonyl-[acyl-carrier protein] → 3-oxo-cis-myristol-7-eoyl-[acyl-carrier protein] + Acyl carrier protein + CO2 | cytosol | 2.3.1.41 | WP_010040302.1 or WP_010045170.1 or WP_010049633.1 | -
3-oxoacyl-[acyl-carrier-protein] reductase (n-C14:1) | 3-oxo-cis-myristol-7-eoyl-[acyl-carrier protein] + H+ + NADPH → (R)-3-hydroxy-cis-myristol-7-eoyl-[acyl-carrier protein] + NADP+ | cytosol | 1.1.1.100 | WP_010036015.1 or WP_010037669.1 or WP_010041542.1 or WP_010048729.1 or WP_029600928.1 | -
3-hydroxyacyl-[acyl-carrier-protein] dehydratase (n-C14:1) | (R)-3-hydroxy-cis-myristol-7-eoyl-[acyl-carrier protein] → H2O + Trans-3-cis-7-myristoleoyl-[acyl-carrier protein] | cytosol | 4.2.1.61 | WP_010041540.1 or WP_010041543.1 or WP_010051202.1 | -
Enoyl-[acyl-carrier-protein] reductase (NADPH) (n-C14:1) | H+ + NADPH + Trans-3-cis-7-myristoleoyl-[acyl-carrier protein] → NADP+ + Cis-tetradec-7-enoyl-[acyl-carrier protein] (n-C14:1) | cytosol | 1.3.1.10 | - | -
3-oxoacyl-[acyl-carrier-protein] synthase (n-C16:1) | H+ + Malonyl-[acyl-carrier protein] + Cis-tetradec-7-enoyl-[acyl-carrier protein] (n-C14:1) → 3-oxo-cis-palm-9-eoyl-[acyl-carrier protein] + Acyl carrier protein + CO2 | cytosol | 2.3.1.41 | WP_010040302.1 or WP_010045170.1 or WP_010049633.1 | -
3-oxoacyl-[acyl-carrier-protein] reductase (n-C16:1) | 3-oxo-cis-palm-9-eoyl-[acyl-carrier protein] + H+ + NADPH → (R)-3-hydroxy-cis-palm-9-eoyl-[acyl-carrier protein] + NADP+ | cytosol | 1.1.1.100 | WP_010036015.1 or WP_010037669.1 or WP_010041542.1 or WP_010048729.1 or WP_029600928.1 | -
3-hydroxyacyl-[acyl-carrier-protein] dehydratase (n-C16:1) | (R)-3-hydroxy-cis-palm-9-eoyl-[acyl-carrier protein] → H2O + Trans-3-cis-9-palmitoleoyl-[acyl-carrier protein] | cytosol | 4.2.1.61 | WP_010041540.1 or WP_010041543.1 or WP_010051202.1 | -
Enoyl-[acyl-carrier-protein] reductase (NADPH) (n-C16:1) | H+ + NADPH + Trans-3-cis-9-palmitoleoyl-[acyl-carrier protein] → Cis-hexadec-9-enoyl-[acyl-carrier protein] (n-C16:1) + NADP+ | cytosol | 1.3.1.10 | - | -
3-oxoacyl-[acyl-carrier-protein] synthase (n-C18:1) | H+ + Cis-hexadec-9-enoyl-[acyl-carrier protein] (n-C16:1) + Malonyl-[acyl-carrier protein] → 3-oxo-cis-vacc-11-enoyl-[acyl-carrier protein] + Acyl carrier protein + CO2 | cytosol | 2.3.1.179 | WP_010040302.1 or WP_010045170.1 or WP_010049633.1 | -
3-oxoacyl-[acyl-carrier-protein] reductase (n-C18:1) | 3-oxo-cis-vacc-11-enoyl-[acyl-carrier protein] + H+ + NADPH → (R)-3-hydroxy-cis-vacc-11-enoyl-[acyl-carrier protein] + NADP+ | cytosol | 1.1.1.100 | WP_010036015.1 or WP_010037669.1 or WP_010041542.1 or WP_010048729.1 or WP_029600928.1 | -
3-hydroxyacyl-[acyl-carrier-protein] dehydratase (n-C18:1) | (R)-3-hydroxy-cis-vacc-11-enoyl-[acyl-carrier protein] → H2O + Trans-3-cis-11-vacceoyl-[acyl-carrier protein] | cytosol | 4.2.1.61 | WP_010041540.1 or WP_010041543.1 or WP_010051202.1 | -
Enoyl-[acyl-carrier-protein] reductase (NADPH) (n-C18:1) | H+ + NADPH + Trans-3-cis-11-vacceoyl-[acyl-carrier protein] → NADP+ + Cis-octadec-11-enoyl-[acyl-carrier protein] (n-C18:1) | cytosol | 1.3.1.10 | - | -
Acyl-[acyl-carrier-protein] synthetase (n-C14:0) | Acyl carrier protein + ATP + Tetradecanoate (n-C14:0) → AMP + Myristoyl-ACP (n-C14:0ACP) + Diphosphate | cytosol | 6.2.1.20 | WP_050790394.1 or (WP_010047855.1 and WP_029601117.1) | -
3-oxoacyl-[acyl-carrier-protein] synthase (n-C16:0) | H+ + Malonyl-[acyl-carrier protein] + Myristoyl-ACP (n-C14:0ACP) → 3-Oxohexadecanoyl-[acyl-carrier protein] + Acyl carrier protein + CO2 | cytosol | 2.3.1.86 | WP_010040302.1 or WP_010045170.1 or WP_010049633.1 | -
3-oxoacyl-[acyl-carrier-protein] reductase (n-C16:0) | 3-Oxohexadecanoyl-[acyl-carrier protein] + H+ + NADPH ⇌ R-3-hydroxypalmitoyl-[acyl-carrier protein] + NADP+ | cytosol | 2.3.1.86 | WP_010036015.1 or WP_010037669.1 or WP_010041542.1 or WP_010048729.1 or WP_029600928.1 | -
3-hydroxyacyl-[acyl-carrier-protein] dehydratase (n-C16:0) | R-3-hydroxypalmitoyl-[acyl-carrier protein] → H2O + Trans-Hexadec-2-enoyl-[acyl-carrier protein] | cytosol | 4.2.1.59 | WP_010041540.1 or WP_010041543.1 or WP_010051202.1 | -
Enoyl-[acyl-carrier-protein] reductase (NADH) (n-C16:0) | H+ + NADH + Trans-Hexadec-2-enoyl-[acyl-carrier protein] → NAD+ + Palmitoyl-ACP (n-C16:0ACP) | cytosol | 1.3.1.9 | - | -
3-oxoacyl-[acyl-carrier-protein] synthase (n-C18:0) | H+ + Malonyl-[acyl-carrier protein] + Palmitoyl-ACP (n-C16:0ACP) → 3-Oxooctadecanoyl-[acyl-carrier protein] + Acyl carrier protein + CO2 | cytosol | 2.3.1.41 | WP_010040302.1 or WP_010045170.1 or WP_010049633.1 | -
3-oxoacyl-[acyl-carrier-protein] reductase (n-C18:0) | 3-Oxooctadecanoyl-[acyl-carrier protein] + H+ + NADPH ⇌ (R)-3-Hydroxyoctadecanoyl-[acyl-carrier protein] + NADP+ | cytosol | 1.1.1.100 | WP_010036015.1 or WP_010037669.1 or WP_010041542.1 or WP_010048729.1 or WP_029600928.1 | -
3-hydroxyacyl-[acyl-carrier-protein] dehydratase (n-C18:0) | (R)-3-Hydroxyoctadecanoyl-[acyl-carrier protein] → H2O + Trans-octadec-2-enoyl-[acyl-carrier protein] | cytosol | 4.2.1.61 | WP_010041540.1 or WP_010041543.1 or WP_010051202.1 | -
Enoyl-[acyl-carrier-protein] reductase (NADH) (n-C18:0) | H+ + NADH + Trans-octadec-2-enoyl-[acyl-carrier protein] → NAD+ + Octadecanoyl-ACP (n-C18:0ACP) | cytosol | 1.3.1.9 | - | -
Acyl-[acyl-carrier-protein] synthetase  (n-C14:1) | Acyl carrier protein + ATP + Tetradecenoate (n-C14:1) → AMP + Diphosphate + Cis-tetradec-7-enoyl-[acyl-carrier protein] (n-C14:1) | cytosol | 6.2.1.20 | WP_050790394.1 or (WP_010047855.1 and WP_029601117.1) | -
Fatty-acyl-ACP hydrolase | H2O + Cis-tetradec-7-enoyl-[acyl-carrier protein] (n-C14:1) → Acyl carrier protein + H+ + Tetradecenoate (n-C14:1) | cytosol | 3.1.2.14 | WP_010038301.1 | -
Acyl-[acyl-carrier-protein] synthetase  (n-C16:0) | Acyl carrier protein + ATP + Hexadecanoate (n-C16:0) → AMP + Palmitoyl-ACP (n-C16:0ACP) + Diphosphate | cytosol | 6.2.1.20 | WP_050790394.1 or (WP_010047855.1 and WP_029601117.1) | -
Fatty-acyl-ACP hydrolase | H2O + Palmitoyl-ACP (n-C16:0ACP) → Acyl carrier protein + H+ + Hexadecanoate (n-C16:0) | cytosol | 3.1.2.14 | WP_010038301.1 | -
Acyl-[acyl-carrier-protein] synthetase  (n-C16:1) | Acyl carrier protein + ATP + Hexadecenoate (n-C16:1) → AMP + Cis-hexadec-9-enoyl-[acyl-carrier protein] (n-C16:1) + Diphosphate | cytosol | - | WP_050790394.1 or (WP_010047855.1 and WP_029601117.1) | -
Fatty-acyl-ACP hydrolase | H2O + Cis-hexadec-9-enoyl-[acyl-carrier protein] (n-C16:1) → Acyl carrier protein + H+ + Hexadecenoate (n-C16:1) | cytosol | 3.1.2.14 | WP_010038301.1 | -
Acyl-[acyl-carrier-protein] synthetase  (n-C18:1) | Acyl carrier protein + ATP + Octadecenoate (n-C18:1) → AMP + Cis-octadec-11-enoyl-[acyl-carrier protein] (n-C18:1) + Diphosphate | cytosol | - | WP_050790394.1 or (WP_010047855.1 and WP_029601117.1) | -
Acyl-[acyl-carrier-protein] synthetase  (n-C18:0) | Acyl carrier protein + ATP + Octadecanoate (n-C18:0) → AMP + Octadecanoyl-ACP (n-C18:0ACP) + Diphosphate | cytosol | 6.2.1.20 | WP_050790394.1 or (WP_010047855.1 and WP_029601117.1) | -
Acyl-[acyl-carrier-protein] synthetase  (n-C12:0) | Acyl carrier protein + ATP + Dodecanoate (n-C12:0) → AMP + Dodecanoyl-ACP (n-C12:0ACP) + Diphosphate | cytosol | 6.2.1. | WP_050790394.1 or (WP_010047855.1 and WP_029601117.1) | -
3-oxoacyl-[acyl-carrier-protein] synthase (n-C14:0) | Dodecanoyl-ACP (n-C12:0ACP) + H+ + Malonyl-[acyl-carrier protein] → 3-Oxotetradecanoyl-[acyl-carrier protein] + Acyl carrier protein + CO2 | cytosol | 2.3.1.86 | WP_010040302.1 or WP_010045170.1 or WP_010049633.1 | -
3-oxoacyl-[acyl-carrier-protein] reductase (n-C14:0) | 3-Oxotetradecanoyl-[acyl-carrier protein] + H+ + NADPH ⇌ (R)-3-Hydroxytetradecanoyl-[acyl-carrier protein] + NADP+ | cytosol | 2.3.1.86 | WP_010036015.1 or WP_010037669.1 or WP_010041542.1 or WP_010048729.1 or WP_029600928.1 | -
3-hydroxyacyl-[acyl-carrier-protein] dehydratase (n-C14:0) | (R)-3-Hydroxytetradecanoyl-[acyl-carrier protein] → H2O + Trans-Tetradec-2-enoyl-[acyl-carrier protein] | cytosol | 4.2.1.59 | WP_010041540.1 or WP_010041543.1 or WP_010051202.1 | -
Enoyl-[acyl-carrier-protein] reductase (NADH) (n-C14:0) | H+ + NADH + Trans-Tetradec-2-enoyl-[acyl-carrier protein] → Myristoyl-ACP (n-C14:0ACP) + NAD+ | cytosol | 2.3.1.- | - | -
Fatty-acyl-ACP hydrolase | H2O + Myristoyl-ACP (n-C14:0ACP) → Acyl carrier protein + H+ + Tetradecanoate (n-C14:0) | cytosol | 3.1.2.14 | WP_010038301.1 | -
Acyl-[acyl-carrier-protein] synthetase  (n-C10:0) | Acyl carrier protein + ATP + Decanoate (n-C10:0) → AMP + Decanoyl-ACP (n-C10:0ACP) + Diphosphate | cytosol | 6.2.1.20 | WP_050790394.1 or (WP_010047855.1 and WP_029601117.1) | -
3-oxoacyl-[acyl-carrier-protein] synthase (n-C12:0) | Decanoyl-ACP (n-C10:0ACP) + H+ + Malonyl-[acyl-carrier protein] → 3-Oxododecanoyl-[acyl-carrier protein] + Acyl carrier protein + CO2 | cytosol | 2.3.1.86 | WP_010040302.1 or WP_010045170.1 or WP_010049633.1 | -
3-oxoacyl-[acyl-carrier-protein] reductase (n-C12:0) | 3-Oxododecanoyl-[acyl-carrier protein] + H+ + NADPH ⇌ (R)-3-Hydroxydodecanoyl-[acyl-carrier protein] + NADP+ | cytosol | 2.3.1.86 | WP_010036015.1 or WP_010037669.1 or WP_010041542.1 or WP_010048729.1 or WP_029600928.1 | -
3-hydroxyacyl-[acyl-carrier-protein] dehydratase (n-C12:0) | (R)-3-Hydroxydodecanoyl-[acyl-carrier protein] → H2O + Trans-Dodec-2-enoyl-[acyl-carrier protein] | cytosol | 4.2.1.59 | WP_010041540.1 or WP_010041543.1 or WP_010051202.1 | -
Enoyl-[acyl-carrier-protein] reductase (NADH) (n-C12:0) | H+ + NADH + Trans-Dodec-2-enoyl-[acyl-carrier protein] → Dodecanoyl-ACP (n-C12:0ACP) + NAD+ | cytosol | 2.3.1.- | - | -
Fatty-acyl-ACP hydrolase | Dodecanoyl-ACP (n-C12:0ACP) + H2O → Acyl carrier protein + Dodecanoate (n-C12:0) + H+ | cytosol | 3.1.2.21 | WP_010038301.1 | -
Acyl-[acyl-carrier-protein] synthetase  (n-C8:0) | Acyl carrier protein + ATP + Octanoate (n-C8:0) → AMP + Octanoyl-ACP (n-C8:0ACP) + Diphosphate | cytosol | 6.2.1. | WP_050790394.1 or (WP_010047855.1 and WP_029601117.1) | -
Fatty-acyl-ACP hydrolase | H2O + Octanoyl-ACP (n-C8:0ACP) → Acyl carrier protein + H+ + Octanoate (n-C8:0) | cytosol | 3.1.2.21 | WP_010038301.1 | -
Fatty-acyl-ACP hydrolase | Decanoyl-ACP (n-C10:0ACP) + H2O → Acyl carrier protein + Decanoate (n-C10:0) + H+ | cytosol | 3.1.2.21 | WP_010038301.1 | -
Enoyl-[acyl-carrier-protein] reductase (NADPH) (n-C4:0) | But-2-enoyl-[acyl-carrier protein] + H+ + NADPH → Butyryl-ACP (n-C4:0ACP) + NADP+ | cytosol | 2.3.1.86 | - | -
D-alanine-D-alanine ligase (reversible) | 2 D-Alanine + ATP ⇌ ADP + D-Alanyl-D-alanine + H+ + Phosphate | cytosol | 6.3.2.4 | WP_010036389.1 or WP_010036397.1 | -
Ethanolamine ammonia-lyase | Ethanolamine → Acetaldehyde + Ammonium | cytosol | 4.3.1.7 | WP_010038226.1 and WP_010038234.1 | -
Fatty-acid-CoA thioesterase (tetradecanoate) | H2O + Tetradecanoyl-CoA (n-C14:0CoA) → CoA + H+ + Tetradecanoate (n-C14:0) | cytosol | 3.1.2.2 | WP_010041767.1 | -
Fatty-acid-CoA ligase (tetradecenoate transport via vectoral Co-A coupling) | ATP [cytosol] + CoA [cytosol] + H+ [periplasm] + Tetradecenoate (n-C14:1) [periplasm] → AMP [cytosol] + H+ [cytosol] + Diphosphate [cytosol] + Tetradecenoyl-CoA (n-C14:1CoA) [cytosol] | several | - | - | -
Fatty-acid-CoA ligase (hexadecanoate transport via vectoral Co-A coupling) | ATP [cytosol] + CoA [cytosol] + H+ [periplasm] + Hexadecanoate (n-C16:0) [periplasm] → AMP [cytosol] + H+ [cytosol] + Palmitoyl-CoA (n-C16:0CoA) [cytosol] + Diphosphate [cytosol] | several | - | - | -
Fatty-acid-CoA thioesterase (hexadecanoate) | H2O + Palmitoyl-CoA (n-C16:0CoA) → CoA + H+ + Hexadecanoate (n-C16:0) | cytosol | 3.1.2.22 | WP_010041767.1 | -
Fatty-acid-CoA ligase (hexadecenoate transport via vectoral Co-A coupling) | ATP [cytosol] + CoA [cytosol] + H+ [periplasm] + Hexadecenoate (n-C16:1) [periplasm] → AMP [cytosol] + H+ [cytosol] + Hexadecenoyl-CoA (n-C16:1CoA) [cytosol] + Diphosphate [cytosol] | several | - | - | -
Fatty-acid-CoA thioesterase (hexadecenoate) | H2O + Hexadecenoyl-CoA (n-C16:1CoA) → CoA + H+ + Hexadecenoate (n-C16:1) | cytosol | - | WP_010041767.1 | -
Fatty-acid-CoA ligase (octadecenoate transport via vectoral Co-A coupling) | ATP [cytosol] + CoA [cytosol] + H+ [periplasm] + Octadecenoate (n-C18:1) [periplasm] → AMP [cytosol] + H+ [cytosol] + Octadecenoyl-CoA (n-C18:1CoA) [cytosol] + Diphosphate [cytosol] | several | - | - | -
Glucosamine-1-phosphate N-acetyltransferase | Acetyl-CoA + D-Glucosamine 1-phosphate → N-Acetyl-D-glucosamine 1-phosphate + CoA + H+ | cytosol | 2.3.1.157 | WP_010050080.1 | -
UDP-N-acetylglucosamine diphosphorylase | N-Acetyl-D-glucosamine 1-phosphate + H+ + UTP → Diphosphate + UDP-N-acetyl-D-glucosamine | cytosol | 2.7.7.23 | WP_010050080.1 | -
Alpha-D-glucose cytidylyltransferase | CTP + D-Glucose 1-phosphate + H+ ⇌ Diphosphate + CDP-glucose | cytosol | 2.7.7.33 | WP_010043321.1 | -
CDP glucose 4 6 dehydratase | CDP-glucose → H2O + CDP-4-dehydro-6-deoxy-D-glucose | cytosol | 4.2.1.45 | - | -
CDP 4 dehydro 6 deoxyglucose reductase | H+ + NADH + CDP-4-dehydro-6-deoxy-D-glucose → H2O + NAD+ + CDP-4-dehydro-3-6-dideoxy-D-glucose | cytosol | - | - | -
CDP abequose synthase | H+ + NADH + CDP-4-dehydro-3-6-dideoxy-D-glucose → NAD+ + CDP-abequose | cytosol | - | - | -
Glucose-1-phosphate thymidylyltransferase | DTTP + D-Glucose 1-phosphate + H+ → DTDPglucose + Diphosphate | cytosol | 2.7.7.24 | WP_010034493.1 or WP_010043321.1 or WP_029600867.1 | -
DTDPglucose 4,6-dehydratase | DTDPglucose → DTDP-4-dehydro-6-deoxy-D-glucose + H2O | cytosol | 4.2.1.46 | WP_010034492.1 or WP_010039514.1 or WP_010042018.1 or WP_010043317.1 or WP_010043320.1 or WP_010048031.1 | -
DTDP-4-dehydrorhamnose 3,5-epimerase | DTDP-4-dehydro-6-deoxy-D-glucose → DTDP-4-dehydro-6-deoxy-L-mannose | cytosol | 5.1.3.13 | WP_010040944.1 or WP_010043318.1 | -
DTDP-4-dehydrorhamnose reductase | DTDP-4-dehydro-6-deoxy-L-mannose + H+ + NADPH → DTDP-L-rhamnose + NADP+ | cytosol | 1.1.1.133 | WP_010036513.1 or WP_010052797.1 | -
UTP-glucose-1-phosphate uridylyltransferase (irreversible) | D-Glucose 1-phosphate + H+ + UTP → Diphosphate + UDPglucose | cytosol | 2.7.7.9 | WP_010034966.1 or WP_010034969.1 | -
UDPglucose 6-dehydrogenase | H2O + 2 NAD+ + UDPglucose → 3 H+ + 2 NADH + UDP-D-glucuronate | cytosol | 1.1.1.22 | WP_010037398.1 or WP_010045308.1 or WP_081471701.1 | -
Glutamine-fructose-6-phosphate transaminase | D-Fructose 6-phosphate + L-Glutamine → D-Glucosamine 6-phosphate + L-Glutamate | cytosol | 2.6.1.16 | WP_010039294.1 | -
Phosphoglucosamine mutase | D-Glucosamine 1-phosphate ⇌ D-Glucosamine 6-phosphate | cytosol | 5.4.2.10 | - | -
Murein D,D-carboxypeptidase (murein5px4p) (periplasm) | H2O + Two disacharide linked murein units, pentapeptide crosslinked tetrapeptide (A2pm->D-ala) (middle of chain) → D-Alanine + Two disacharide linked murein units, tetrapeptide corsslinked tetrapeptide (A2pm->D-ala) (middle of chain) | extracellular space | 3.4.16.4 | WP_010049391.1 | -
Murein D,D-carboxypeptidase (murein5px4px4p) (periplasm) | H2O + Three disacharide linked murein units (pentapeptide crosslinked tetrapeptide (A2pm->D-ala) tetrapeptide corsslinked tetrapeptide (A2pm->D-ala)) (middle of chain) → D-Alanine + Three disacharide linked murein units (tetrapeptide crosslinked tetrapeptide (A2pm->D-ala) & tetrapeptide corsslinked tetrapeptide (A2pm->D-ala)) (middle of chain) | extracellular space | 3.4.16.4 | WP_010049391.1 | -
Murein D,D-carboxypeptidase (murein5p5p) (periplasm) | H2O + Two linked disacharide pentapeptide murein units (uncrosslinked, middle of chain) → D-Alanine + Two linked disacharide pentapeptide and tetrapeptide murein units (uncrosslinked, middle of chain) | extracellular space | 3.4.16.4 | WP_010049391.1 | -
Murein D,D-carboxypeptidase (murein5p4p) (periplasm) | H2O + Two linked disacharide pentapeptide and tetrapeptide murein units (uncrosslinked, middle of chain) → D-Alanine + Two linked disacharide tetrapeptide murein units (uncrosslinked, middle of chain) | extracellular space | 3.4.16.4 | WP_010049391.1 | -
Murein D,D-carboxypeptidase (murein5p3p) (periplasm) | H2O + Two linked disacharide pentapeptide and tripeptide murein units (uncrosslinked, middle of chain) → D-Alanine + Two linked disacharide tetrapeptide and tripeptide murein units (uncrosslinked, middle of chain) | extracellular space | 3.4.16.4 | WP_010049391.1 | -
Myo-inositol 1-phosphatase | H2O + 1D-myo-Inositol 1-phosphate → Myo-Inositol + Phosphate | cytosol | 3.1.3.25 | WP_010037203.1 or WP_010044944.1 or WP_010046881.1 | -
O-antigen Acetyl-Transferase | Acetyl-CoA + Undecaprenyl diphosphate galactose-rhamnose-mannose-abequose → CoA + Undecaprenyl diphosphate galactose-rhamnose-mannose-abequose-acetyl | cytosol | - | - | -
PBP substrate translocator | Undecaprenyl-diphospho-N-acetylmuramoyl-(N-acetylglucosamine)-L-ala-D-glu-meso-2,6-diaminopimeloyl-D-ala-D-ala [cytosol] ⇌ Undecaprenyl-diphospho-N-acetylmuramoyl-(N-acetylglucosamine)-L-ala-D-glu-meso-2,6-diaminopimeloyl-D-ala-D-ala [extracellular space] | several | - | - | -
Undecaprenyl-diphosphatase | H2O + Undecaprenyl diphosphate → H+ + Phosphate + Undecaprenyl phosphate | cytosol | - | WP_029600782.1 | -
Undecaprenyl phosphate 4-amino-4-deoxy L-arabinose synthase | Undecaprenyl phosphate + Uridine 5''-diphospho-{beta}-4-deoxy-4-amino-L-arabinose → Undecaprenyl phosphate-4-amino-4-deoxy-L-arabinose + UDP | cytosol | - | WP_010044721.1 | -
GDP-mannose phyrophosphatase | GDP-D-mannose + H2O → GMP + 2 H+ + D-Mannose 1-phosphate | cytosol | 3.6.1.21 | - | -
Mannose-1-phosphate guanylyltransferase (GDP) | GDP + H+ + D-Mannose 1-phosphate → GDP-D-mannose + Phosphate | cytosol | 2.7.7.22 | WP_010043387.1 or WP_081471879.1 | -